Organism: Fragaria vesca subsp. Vesca
Source: Fvesca_vescaCyc enzyme list, placed on PMN pathways by enzyme name (computationally predicted pathway/genome database)

Steps:
1. coenzyme A + acetate + ATP <=> acetyl-CoA + diphosphate + AMP (EC 6.2.1.1)
   enzyme: acetyl-CoA synthetase (AMP-forming), encoded by FvH4_2g18271, FvH4_6g54480, FvH4_3g45320, FvH4_4g19360, FvH4_5g12960

Genes (5): FvH4_2g18271, FvH4_6g54480, FvH4_3g45320, FvH4_4g19360, FvH4_5g12960

Pathway name: acetate conversion to acetyl-CoA

Identifier: PWY0-1313
Synonyms: acetic acid conversion to acetyl-CoA
Pathway class: Carboxylic Acid Degradation
Evidence in the reference record: experimental

Summary (from the reference record of this pathway):
This pathway is widely spread, and is found in archaea, bacteria and eukarya.

When halophilic archaebacteria grow on glucose they form acetate which is excreted into the medium. This conversion is catalyzed by the enzyme acetate-CoA ligase (ADP-forming) (see acetate formation from acetyl-CoA II). In stationary phase the cells consume the excreted acetate, in a pathway that involves its conversion back to acetyl-CoA. This reverse reaction is not catalyzed by acetate-CoA ligase (ADP-forming), but by acetyl-CoA synthetase (AMP-forming) [PMID 11409546].

In yeasts, respiratory dissimilation of pyruvate is initiated by its conversion into acetyl-CoA, which occurs either a direct reaction catalyzed by the mitochondrial pyruvate dehydrogenase complex, or via an indirect route, involving pyruvate decarboxylase, acetaldehyde dehydrogenase and acetyl-coenzyme A synthetase [PMID 13522696, 8012582].

Acetate plays multiple roles in the metabolism of Escherichia coli K-12. In the absence of other substrates acetate can serve as a total source of carbon and energy. The acs pathway (named after the acs gene, which encodes acetyl-CoA synthetase (AMP-forming) in this organism) is an inducible pathway that plays a major role in the aerobic utilization of acetate. Mutant strains blocked in the acs pathway grow poorly on acetate. Mutants blocked in both pathways are unable to grow on acetate. Because it is a high-affinity system, the acs pathway is the major scavenger of acetate when extracellular concentrations of it are low. It also enables Escherichia coli to utilize propanoate. Reviewed in Clark, D.P. and John E. Cronan. EcoSal module 3.4.4 [ECOSAL].
